# RNA degradation - Persicobacter psychrovividus
KEGG pathway ppsv03018
Organism: Persicobacter psychrovividus (Prokaryotes > Bacteria > Bacteroidota > Persicobacter)
Projected from a reference pathway through KEGG orthologs, so not all of it need apply to this organism.
Class: Genetic Information Processing > Folding, sorting and degradation

Genes:
  eno_1 (PEPS_23290): enolase [K01689; EC 4.2.1.11]
  eno_2 (PEPS_37940): enolase [K01689; EC 4.2.1.11]
  pnp (PEPS_09690): polyribonucleotide nucleotidyltransferase [K00962; EC 2.7.7.8]
  rhlE_1 (PEPS_05620): DEAD/DEAH box helicase [K11927; EC 5.6.2.7]
  rhlE_2 (PEPS_11110): ATP-dependent RNA helicase RhlE [K11927; EC 5.6.2.7]
  rhlE_3 (PEPS_15180): DEAD/DEAH box helicase [K11927; EC 5.6.2.7]
  rhlE_4 (PEPS_31570): ATP-dependent RNA helicase RhlE [K11927; EC 5.6.2.7]
  rnr (PEPS_16070): ribonuclease R [K12573; EC 3.1.13.1]
  PEPS_33230: DEAD/DEAH box helicase [K05592; EC 5.6.2.7]
  PEPS_04900: ATP-dependent DNA helicase RecQ [K03654; EC 5.6.2.4]
  PEPS_09190: ATP-dependent DNA helicase RecQ [K03654; EC 5.6.2.4]
  PEPS_10430: ATP-dependent DNA helicase RecQ [K03654; EC 5.6.2.4]
  PEPS_17500: ATP-dependent DNA helicase RecQ [K03654; EC 5.6.2.4]
  PEPS_26860: ATP-dependent DNA helicase RecQ [K03654; EC 5.6.2.4]
  PEPS_25520: hypothetical protein [K03628]
  rny (PEPS_22220): ribonuclease Y [K18682; EC 3.1.-.-]
  pfkA_1 (PEPS_18660): ATP-dependent 6-phosphofructokinase 1 [K00850; EC 2.7.1.11]
  pfkA_2 (PEPS_39890): ATP-dependent 6-phosphofructokinase [K00850; EC 2.7.1.11]
  dnaK (PEPS_03460): chaperone protein DnaK [K04043]
  groL (PEPS_17830): 60 kDa chaperonin [K04077; EC 5.6.1.7]
  ppk (PEPS_09070): polyphosphate kinase [K00937; EC 2.7.4.1]
  PEPS_08390: polyphosphate kinase [K22468; EC 2.7.4.34]
  PEPS_12290: tRNA nucleotidyltransferase [K00974; EC 2.7.7.72, 3.1.3.-, 3.1.4.-]
  PEPS_27380: hypothetical protein
  dbpA (PEPS_27810): helicase
